# Cytoskeleton organisation > microfilament network > actin polymerisation > formin actin filament elongation factor activities

Organism: Anthoceros agrestis
Source: MapMan bin assignment (PLAZA 5.0)

Cytoskeleton organisation > microfilament network > actin polymerisation > formin actin filament elongation factor activities > group-I formin (1):
AagrBONN_evm.TU.Sc2ySwM_228.2022

Cytoskeleton organisation > microfilament network > actin polymerisation > formin actin filament elongation factor activities > group-II formin (1):
- AagrBONN_evm.TU.Sc2ySwM_117.2178

Identifier: 20.2.2.6
Parent bin: Cytoskeleton organisation > microfilament network > actin polymerisation
Child terms with annotated genes: Cytoskeleton organisation > microfilament network > actin polymerisation > formin actin filament elongation factor activities > group-I formin (1); Cytoskeleton organisation > microfilament network > actin polymerisation > formin actin filament elongation factor activities > group-II formin (1)
